Gut microbiome atlas model msp_0631, a genome-scale metabolic model of unclassified Clostridiales 5 (metagenomic species pangenome msp_0631): subsystems with one or two reactions
The model file names no subsystems; reactions are grouped by the subsystem or pathway that their identifiers have in BiGG, VMH, KEGG or MetaCyc, so a group may be only a fragment of its pathway.

(aminomethyl)phosphonate degradation
1. Pyrophosphate phosphohydrolase (rxn00001), EC 3.6.1.1
   H2O + PPi => 2 Phosphate + 2 H+  (cytosol)

pyruvate fermentation to acetate and lactate I
1. pyruvate:NAD+ 2-oxidoreductase (CoA-acetylating) (rxn00154), EC 1.2.4.1, 1.8.1.4, 2.3.1.12, 1.2.1.51
   NAD + CoA + Pyruvate => NADH + CO2 + Acetyl-CoA  (cytosol)

superoxide radicals degradation
1. Superoxide:superoxide oxidoreductase (rxn00206), EC 1.15.1.1
   2 O2- => O2 + H2O2  (cytosol)

Carbon fixation pathways in prokaryotes
1. (3S)-Citryl-CoA oxaloacetate-lyase (rxn00259), EC 4.1.3.34
   Acetyl-CoA + Oxaloacetate => (3S)-Citryl-CoA  (cytosol)

D-Alanine metabolism
1. L-Alanine racemase (rxn00283), EC 5.1.1.1
   L-Alanine <=> D-Alanine  (cytosol)
2. D-AlanineD-Alanine ligase (ADP-forming) (rxn00851), EC 6.3.2.4
   ATP + 2 D-Alanine => ADP + Phosphate + H+ + Ala-Ala  (cytosol)

Synthesis and degradation of ketone bodies
1. (S)-3-Hydroxy-3-methylglutaryl-CoA acetoacetate-lyase (rxn00991), EC 4.1.3.4
   HMG-CoA <=> Acetyl-CoA + Acetoacetate  (cytosol)
2. Succinyl-CoA:3-oxo-acid CoA-transferase (rxn00290), EC 2.8.3.5
   Succinyl-CoA + Acetoacetate <=> Succinate + Acetoacetyl-CoA  (cytosol)

superpathway of chorismate metabolism
1. GTP 7,8-8,9-dihydrolase (rxn00299), EC 3.5.4.16
   H2O + GTP => Formate + H+ + 7,8-Dihydroneopterin 3'-triphosphate  (cytosol)

Phosphonate and phosphinate metabolism
1. 2-Phosphonoacetaldehyde phosphonohydrolase (rxn00537), EC 3.11.1.1
   H2O + Phosphonoacetaldehyde => Phosphate + Acetaldehyde  (cytosol)
2. acetyl-CoA:demethylphosphinothricin N-acetyltransferase (rxn14043), EC 2.3.1.-, 2.3.1.183
   Acetyl-CoA + Demethylphosphinothricin <=> CoA + N-Adpt  (cytosol)

beta-Alanine metabolism
1. Propanoyl-CoA:(acceptor) 2,3-oxidoreductase (rxn00673), EC 1.3.99.3
   Acrylyl-CoA + FADH2 => FAD + Propionyl-CoA  (cytosol)

choline-O-sulfate degradation
1. Choline sulfate sulfohydrolase (rxn00756), EC 3.1.6.6
   H2O + Choline sulfate => Sulfate + H+ + Choline  (cytosol)

Carbon fixation in photosynthetic organisms
1. D-Fructose 6-phosphate:D-glyceraldehyde-3-phosphate glycolaldehyde (rxn00785), EC 2.2.1.1
   D-fructose-6-phosphate + Glyceraldehyde3-phosphate <=> D-Xylulose5-phosphate + D-Erythrose4-phosphate  (cytosol)
2. Sedoheptulose 1,7-bisphosphate D-glyceraldehyde-3-phosphate-lyase (rxn01334), EC 4.1.2.13
   Sedoheptulose 1,7-bisphosphate <=> Glycerone-phosphate + D-Erythrose4-phosphate  (cytosol)

Tyrosine metabolism
1. 3-Fumarylpyruvate acylhydrolase (rxn00801), EC 3.7.1.5
   H2O + 3-Fumarylpyruvate => Pyruvate + H+ + Fumarate  (cytosol)
2. 3,4-Dihydroxyphenylethyleneglycol:NAD+ oxidoreductase (rxn03333), EC 1.1.1.1
   NADH + H+ + 3,4-Dihydroxymandelaldehyde => NAD + 3,4-Dihydroxyphenylethyleneglycol  (cytosol)

Fatty acid elongation
1. Acetyl-CoA:acetyl-CoA C-acetyltransferase (rxn00874), EC 2.3.1.9, 2.3.1.16
   CoA + 3-Oxohexanoyl-CoA => Acetyl-CoA + Butyryl-CoA  (cytosol)

Inositol phosphate metabolism
1. myo-Inositol 1-phosphate phosphahydrolase (rxn00881), EC 3.1.3.25
   H2O + Inositol 1-phosphate => Phosphate + H+ + L-Inositol  (cytosol)
2. myo-Inositol 4-phosphate phosphahydrolase (rxn00882), EC 3.1.3.25
   H2O + Inositol 4-phosphate => Phosphate + H+ + L-Inositol  (cytosol)

Valine, leucine and isoleucine biosynthesis
1. L-Valine:pyruvate aminotransferase (rxn00904), EC 2.6.1.66
   Pyruvate + L-Valine <=> L-Alanine + 3-Methyl-2-oxobutanoate  (cytosol)
2. 3-Carboxy-3-hydroxy-4-methylpentanoate 3-methyl-2-oxobutanoate-lyase (rxn00902), EC 2.3.3.13, 4.1.3.12
   H2O + Acetyl-CoA + 3-Methyl-2-oxobutanoate => CoA + H+ + 2-Isopropylmalate  (cytosol)

Toluene degradation
1. 4-hydroxybenzaldehyde:NAD+ oxidoreductase (rxn00957), EC 1.2.1.28, 1.2.1.64, 1.2.1.67
   H2O + NAD + p-Hydroxybenzaldehyde => NADH + 2 H+ + 4-Hydroxybenzoate  (cytosol)

Biosynthesis of siderophore group nonribosomal peptides
1. 2,3-dihydro-2,3-dihydroxybenzoate:NAD+ oxidoreductase (rxn01094), EC 1.3.1.28
   NAD + 2,3-Dihydroxy-2,3-dihydrobenzoate => NADH + H+ + 2,3-Dihydroxybenzoate  (cytosol)

succinoglycan biosynthesis
1. UDP galactose:undecaprenyl-phosphate galactose phosphotransferase (rxn01119), EC 2.7.8.6
   UDP-galactose + Undecaprenylphosphate <=> UMP + alpha-D-Galactosyl-diphosphoundecaprenol  (cytosol)

L-idonate degradation
1. D-Gluconate:NAD+ 5-oxidoreductase (rxn01276), EC 1.1.1.69
   NADH + H+ + 5-Dehydrogluconate => NAD + GLCN  (cytosol)
2. D-Gluconate:NADP+ 5-oxidoreductase (rxn01278), EC 1.1.1.69
   NADPH + H+ + 5-Dehydrogluconate => NADP + GLCN  (cytosol)

sedoheptulose bisphosphate bypass
1. ATP:Sedoheptulose 7-phosphate 1-phosphotransferase (rxn01343), EC 2.7.1.11
   ATP + Sedoheptulose7-phosphate => ADP + Sedoheptulose 1,7-bisphosphate  (cytosol)

L-lysine biosynthesis I
1. L-Aspartate-4-semialdehyde hydro-lyase (adding pyruvate and (rxn01644), EC 4.2.1.52
   Pyruvate + L-Aspartate4-semialdehyde => 2 H2O + H+ + Dihydrodipicolinate  (cytosol)

Cyanoamino acid metabolism
1. amygdalin beta-glucosidase (rxn02139), EC 3.2.1.117
   H2O + (R)-Amygdalin => D-Glucose + (R)-Prunasin  (cytosol)
2. (R)-Prunasin beta-D-glucohydrolase (rxn01860), EC 3.2.1.118
   H2O + (R)-Prunasin => D-Glucose + Mandelonitrile  (cytosol)

glycocholate metabolism (bacteria)
1. 3alpha,7alpha,12alpha-Trihydroxy-5beta-cholanate:NAD+ (rxn02012), EC 1.1.1.159
   NADH + H+ + 3alpha,12alpha-Dihydroxy-7-oxo-5beta-cholanate => NAD + Cholate  (cytosol)

Penicillin and cephalosporin biosynthesis
1. Cephalosporin-C acetylhdrolase (rxn02196), EC 3.1.1.41
   H2O + Cephalosporin C => Acetate + H+ + Deacetylcephalosporin C  (cytosol)
2. Penicillin hydrolase (rxn07099), EC 3.5.2.6
   H2O + Penam => H+ + Penicilloic acid  (cytosol)

Tryptophan metabolism
1. Indole-3-acetamide amidohydrolase (rxn02222), EC 3.5.1.4
   H2O + Indole-3-acetamide => NH3 + Indoleacetate  (cytosol)

Lysine degradation
1. 5,10-Methylenetetrahydrofolate:glycine hydroxymethyltransferase (rxn02351), EC 2.1.2.1, 4.1.2.-
   Glycine + 4-Trimethylammoniobutanal <=> 3-Hydroxy-N6,N6,N6-trimethyl-L-lysine  (cytosol)

superpathway of seleno-compound metabolism
1. O3-Acetyl-L-serine acetate-lyase (adding hydrogen sulfide) (rxn02571), EC 2.5.1.47
   O-Acetyl-L-serine + Selenide <=> Acetate + H+ + Selenocysteine  (cytosol)

4-hydroxymandelate degradation
1. (S)-4-Hydroxymandelate racemase (rxn02904), EC 5.1.2.2
   (S)-4-Hydroxymandelate <=> (R)-4-Hydroxymandelate  (cytosol)

D-Arginine and D-ornithine metabolism
1. D-threo-2,4-diaminopentanoate:NADP+ oxidoreductase(phosphorylating) (rxn02931), EC 1.2.1.12, 1.4.1.12
   H2O + NADP + 2,4-Diaminopentanoate <=> NADPH + NH3 + H+ + 2-Amino-4-oxopentanoate  (cytosol)

lactose degradation II
1. 3-Ketolactose galactohydrolase (rxn03273), EC 3.2.1.23
   H2O + 3-Ketolactose => beta-D-Glucose + 3-Keto-beta-D-galactose  (cytosol)

Caprolactam degradation
1. 6-Hydroxyhexanoate:NADP+ oxidoreductase (rxn03546), EC 1.1.1.2
   NADPH + H+ + 6-Oxohexanoate => NADP + 6-Hydroxyhexanoate  (cytosol)

Styrene degradation
1. AMID5 (rxn03839), EC 3.5.1.4
   H2O + Acrylamide => NH3 + Acrylate  (cytosol)
2. rxn03799, EC 2.8.3.12
   Acetyl-CoA + Acrylate <=> Acetate + Acrylyl-CoA  (cytosol)

Atrazine degradation
1. 4-(Ethylamino)-2-hydroxy-6-(isopropylamino)-1,3,5-triazine (rxn03845), EC 3.5.99.3
   Ethylamine + N-Isopropylammelide => H2O + H+ + Hydroxyatrazine  (cytosol)
2. 4-(ethylamino)-2-hydroxy-6-(isopropylamino)-1,3,5-triazine (rxn07177), EC 3.5.99.3
   H2O + 2-Chloro-4-hydroxy-6-amino-1,3,5-triazine <=> H+ + Cl- + Ammelide  (cytosol)

poly(ribitol phosphate) wall teichoic acid biosynthesis I (B. subtilis)
1. UDP-N-acetyl-D-mannosamine:N-acetyl-beta-D- (rxn03852), EC 2.4.1.187
   UDP-N-acetyl-D-mannosamine + Undecaprenyl diphospho N-acetyl-glucosamine <=> UDP + N-Acetyl-beta-D-mannosaminyl-1,4-N-acetyl-D- glucosaminyldiphosphoundecaprenol  (cytosol)

Butirosin and neomycin biosynthesis
1. FMNH2:NAD+ oxidoreductase (rxn03974), EC 1.5.1.29
   NADH + FMN + H+ => NAD + FMNH2  (cytosol)
2. FMNH2:NADP+ oxidoreductase (rxn03975), EC 1.5.1.29
   NADPH + FMN + H+ => NADP + FMNH2  (cytosol)

Polyketide sugar unit biosynthesis
1. rxn04285, EC 2.6.1.89
   2-Oxoglutarate + dTDP-3-amino-3,6-dideoxy-D-glucose => L-Glutamate + dTDP-3-oxo-6-deoxy-D-glucose  (cytosol)
2. rxn04288, EC 2.6.1.-
   2-Oxoglutarate + dTDP-3-amino-3,4,6-trideoxy-D-glucose => L-Glutamate + dTDP-3-oxo-4,6-dideoxy-D-glucose  (cytosol)

Biosynthesis of ansamycins
1. sedoheptulose-7-phosphate:D-glyceraldehyde-3-phosphate (rxn04443), EC 2.2.1.1
   ribose-5-phosphate + Aminofructose 6-phosphate => Sedoheptulose7-phosphate + Iminoerythrose 4-phosphate  (cytosol)

Biosynthesis of vancomycin group antibiotics
1. rxn04482
   FMN + (S)-4-Hydroxymandelate => FMNH2 + 4-Hydroxybenzoylformate  (cytosol)

Naphthalene degradation
1. alcohol:NAD+ oxidoreductase (rxn04726), EC 1.1.1.1
   NADH + H+ + 1-Naphthaldehyde => NAD + 1-Naphthalenemethanol  (cytosol)
2. alcohol:NAD+ oxidoreductase (rxn04736), EC 1.1.1.1
   NADH + H+ + 2-Naphthaldehyde => NAD + (2-Naphthyl)methanol  (cytosol)

adenosylcobalamin biosynthesis II (aerobic)
1. S-adenosyl-L-methionine:precorrin-1 C-methyltransferase (rxn05006), EC 2.1.1.107
   S-Adenosyl-homocysteine + H+ + Precorrin 2 => S-Adenosyl-L-methionine + Precorrin 1  (cytosol)
2. S-adenosyl-L-methionine:uroporphyrinogen-III C-methyltransferase (rxn05005), EC 2.1.1.107
   S-Adenosyl-homocysteine + H+ + Precorrin 1 => S-Adenosyl-L-methionine + UroporphyrinogenIII  (cytosol)

long-chain fatty acid activation
1. fatty-acid--CoA ligase (tetradecanoate) (rxn05736), EC 6.2.1.3
   ATP + CoA + H+ + Myristic acid => PPi + AMP + Myristoyl-CoA  (cytosol)

hydrogen oxidation II (aerobic, NAD)
1. Hydrogen:NAD+ oxidoreductase (rxn05887), EC 1.12.1.2
   NAD + H2 => NADH + H+  (cytosol)

S-adenosyl-L-methionine cycle I
1. S-(5-deoxy-D-ribos-5-yl)-L-homocysteine homocysteine-lyase (rxn05958), EC 4.4.1.21
   S-Ribosylhomocysteine => Homocysteine + 4-5-dihydroxy-2-3-pentanedione  (cytosol)

Ether lipid metabolism
1. rxn06663, EC 1.1.1.101
   NADPH + H+ + O-Alkylglycerone phosphate => NADP + 1-Alkyl-sn-glycero-3-phosphate  (cytosol)
2. Acetyl-CoA:1-alkyl-sn-glycero-3-phosphate 2-O-acetyltransferase (rxn06664), EC 2.3.1.51
   Acyl-CoA + 1-Alkyl-sn-glycero-3-phosphate => CoA + 2-Acyl-1-alkyl-sn-glycero-3-phosphate  (cytosol)

Glycosphingolipid biosynthesis - ganglio series
1. N-Acetyl-D-galactosaminyl-(N-acetylneuraminyl)-D-galactosyl-D- (rxn06737), EC 3.2.1.52
   H2O + GM2 => N-Acetyl-D-chondrosamine + GM3  (cytosol)

hydrogen oxidation III (anaerobic, NADP)
1. hydrogen:NADP+ oxidoreductase (rxn07200), EC 1.12.1.2
   NADP + H2 => NADPH + H+  (cytosol)

UREA CYCLE
1. rxn07456, EC 6.3.5.5
   2 ATP + NH3 + H2CO3 => 2 ADP + Phosphate + H+ + Carbamoylphosphate  (cytosol)

Ascorbate and aldarate metabolism
1. rxn07489, EC 3.1.3.-
   H2O + L-Galactose 1-phosphate => Phosphate + H+ + L-Galactose  (cytosol)

Biosynthesis of unsaturated fatty acids
1. rxn07573, EC 1.1.1.-
   NADPH + H+ + 3-Oxostearoyl-CoA => NADP + 3-Hydroxystearoyl-CoA  (cytosol)

Lipoic acid metabolism
1. octanoyl-[acp]:protein N6-octanoyltransferase (rxn07580), EC 2.3.1.181
   Octanoyl-ACP + Apoprotein => H+ + ACP + Protein N6-(octanoyl)lysine  (cytosol)

enterobacterial common antigen biosynthesis
1. UDP-N-acetylglucosamine:undecaprenylphosphate N-acetylglucosamine -1-phosphate transferase (rxn08040), EC 2.7.8.33
   UDP-N-acetylglucosamine + Undecaprenylphosphate <=> UMP + Undecaprenyl diphospho N-acetyl-glucosamine  (cytosol)

superpathway of cytosolic glycolysis (plants), pyruvate dehydrogenase and TCA cycle
1. 2-Oxogluterate dehydrogenase (rxn08094), EC 1.2.4.2, 1.8.1.4, 2.3.1.61
   NAD + CoA + 2-Oxoglutarate => NADH + CO2 + Succinyl-CoA  (cytosol)

superpathway of fatty acid biosynthesis II (plant)
1. enoyl-[acyl-carrier-protein] reductase (NADH) (n-C16:0) (rxn08392), EC 1.3.1.9
   NADH + H+ + (2E)-Hexadecenoyl-[acp] => NAD + Palmitoyl-ACP  (cytosol)

spermine and spermidine degradation I
1. Spermidine acetyltransferase (rxn09264), EC 2.3.1.57
   Acetyl-CoA + Spermidine => CoA + H+ + N1-Acetylspermidine  (cytosol)

superpathway of phospholipid biosynthesis I (bacteria)
1. stearoyl-glycerol-3-phosphate O-acyltransferase (rxn10204), EC 2.3.1.15
   Glycerol-3-phosphate + strcoa => CoA + 1-octadecanoyl-sn-glycerol 3-phosphate  (cytosol)

fructoselysine and psicoselysine degradation
1. rxn11510, EC 2.7.1.-
   ATP + fructoselysine => ADP + Fructoselysine 6-phosphate  (cytosol)

Retinol metabolism
1. retinol: NADP+ oxidoreductase (rxn11890), EC 1.1.1.-, 1.1.1.300
   NADPH + H+ + Retinal => NADP + Retinol  (cytosol)

Chloroalkane and chloroalkene degradation
1. trans-3-Chloro-2-propene-1-ol:NAD+ oxidoreductase (rxn14054), EC 1.1.1.1
   NAD + trans-3-Chloro-2-propene-1-ol <=> NADH + H+ + 3-Chloroallyl aldehyde  (cytosol)
2. cis-3-Chloro-2-propene-1-ol:NAD+ oxidoreductase (rxn14089), EC 1.1.1.1
   NAD + cis-3-Chloro-2-propene-1-ol <=> NADH + H+ + cis-3-Chloroallyl aldehyde  (cytosol)

ATP biosynthesis
1. ATP synthase (four protons for one ATP) (periplasm) (rxn08173), EC 3.6.3.14, 7.1.2.2
   ADP [cytosol] + Phosphate [cytosol] + 4 H+ [extracellularC] => H2O [cytosol] + ATP [cytosol] + 3 H+ [cytosol]

L-leucine degradation I
1. 4-Methyl-2-oxopentanoate:NAD+ oxidoreductase (rxn01207_1), EC 1.2.1.25
   ADP + Phosphate + Isovaleryl-CoA => ATP + CoA + Isovaleric acid  (cytosol)